Pathway: Valine, leucine and isoleucine biosynthesis - Haloarcula hispanica N601
KEGG pathway hhn00290
Organism: Haloarcula hispanica N601 (Prokaryotes > Archaea > Methanobacteriota > Haloarcula)
The steps and any description are KEGG's general ones. This genome's genes are matched to them by orthology.
Class: Metabolism > Amino acid metabolism

Valine/isoleucine biosynthesis, pyruvate => valine / 2-oxobutanoate => isoleucine (module M00019, complete in this genome):
1) Pyruvate => (S)-2-Acetolactate. (S)-2-Acetolactate + CO2 <=> 2 Pyruvate (R00226, EC 2.2.1.6). Catalysed by acetolactate synthase I/II/III large subunit: HISP_04565, HISP_05485, HISP_16835; acetolactate synthase I/III small subunit: HISP_05490.
2) (S)-2-Acetolactate <=> 3-Hydroxy-3-methyl-2-oxobutanoic acid (R05071, EC 1.1.1.86). Catalysed by ketol-acid reductoisomerase: HISP_05495.
3) 3-Hydroxy-3-methyl-2-oxobutanoic acid <=> (R)-2,3-Dihydroxy-3-methylbutanoate. (R)-2,3-Dihydroxy-3-methylbutanoate + NADP+ <=> 3-Hydroxy-3-methyl-2-oxobutanoic acid + NADPH + H+ (R04440, EC 1.1.1.86). Catalysed by ketol-acid reductoisomerase: HISP_05495.
- Alternative to steps 2-3: (S)-2-Acetolactate => (R)-2,3-Dihydroxy-3-methylbutanoate. (R)-2,3-Dihydroxy-3-methylbutanoate + NADP+ <=> (S)-2-Acetolactate + NADPH + H+ (R04439, EC 1.1.1.86). Catalysed by ketol-acid reductoisomerase: HISP_05495.
4) (R)-2,3-Dihydroxy-3-methylbutanoate => 3-Methyl-2-oxobutanoic acid. (R)-2,3-Dihydroxy-3-methylbutanoate <=> 3-Methyl-2-oxobutanoic acid + H2O (R04441, EC 4.2.1.9). Catalysed by dihydroxy-acid dehydratase: HISP_05360.
5) 3-Methyl-2-oxobutanoic acid => L-Valine. L-Valine + 2-Oxoglutarate <=> 3-Methyl-2-oxobutanoic acid + L-Glutamate (R01214, EC 2.6.1.42). Catalysed by branched-chain amino acid aminotransferase: HISP_01715, HISP_06955.
6) New starting compound: 2-Oxobutanoate => (S)-2-Aceto-2-hydroxybutanoate. Pyruvate + 2-Oxobutanoate <=> (S)-2-Aceto-2-hydroxybutanoate + CO2 (R08648, EC 2.2.1.6). Catalysed by acetolactate synthase I/II/III large subunit: HISP_04565, HISP_05485, HISP_16835; acetolactate synthase I/III small subunit: HISP_05490.
7) (S)-2-Aceto-2-hydroxybutanoate <=> (R)-3-Hydroxy-3-methyl-2-oxopentanoate (R05069, EC 1.1.1.86). Catalysed by ketol-acid reductoisomerase: HISP_05495.
8) (R)-3-Hydroxy-3-methyl-2-oxopentanoate <=> (R)-2,3-Dihydroxy-3-methylpentanoate. (R)-2,3-Dihydroxy-3-methylpentanoate + NADP+ <=> (R)-3-Hydroxy-3-methyl-2-oxopentanoate + NADPH + H+ (R05068, EC 1.1.1.86). Catalysed by ketol-acid reductoisomerase: HISP_05495.
9) (R)-2,3-Dihydroxy-3-methylpentanoate => (S)-3-Methyl-2-oxopentanoic acid. (R)-2,3-Dihydroxy-3-methylpentanoate <=> (S)-3-Methyl-2-oxopentanoic acid + H2O (R05070, EC 4.2.1.9). Catalysed by dihydroxy-acid dehydratase: HISP_05360.
10) (S)-3-Methyl-2-oxopentanoic acid => L-Isoleucine. L-Isoleucine + 2-Oxoglutarate <=> (S)-3-Methyl-2-oxopentanoic acid + L-Glutamate (R02199, EC 2.6.1.42). Catalysed by branched-chain amino acid aminotransferase: HISP_01715, HISP_06955.

Isoleucine biosynthesis, pyruvate => 2-oxobutanoate (module M00535, complete in this genome):
1) Pyruvate => (R)-2-Methylmalate. Acetyl-CoA + Pyruvate + H2O <=> (R)-2-Methylmalate + CoA (R07399, EC 2.3.3.21). Catalysed by (R)-citramalate synthase: HISP_11335.
2) (R)-2-Methylmalate => 2-Methylmaleate. (R)-2-Methylmalate <=> 2-Methylmaleate + H2O (R03896, EC 4.2.1.35). Catalysed by 3-isopropylmalate/(R)-2-methylmalate dehydratase large subunit: HISP_05505; 3-isopropylmalate/(R)-2-methylmalate dehydratase small subunit: HISP_05510.
3) 2-Methylmaleate => D-erythro-3-Methylmalate. 2-Methylmaleate + H2O <=> D-erythro-3-Methylmalate (R03898, EC 4.2.1.35). Catalysed by 3-isopropylmalate/(R)-2-methylmalate dehydratase large subunit: HISP_05505; 3-isopropylmalate/(R)-2-methylmalate dehydratase small subunit: HISP_05510.
4) D-erythro-3-Methylmalate => 2-Oxobutanoate. 2-Oxobutanoate + CO2 + NADH + H+ <=> D-erythro-3-Methylmalate + NAD+ (R00994, EC 1.1.1.85). Catalysed by 3-isopropylmalate dehydrogenase: HISP_05520.

Leucine biosynthesis, 2-oxoisovalerate => 2-oxoisocaproate (module M00432, complete in this genome):
1) 3-Methyl-2-oxobutanoic acid + Acetyl-CoA => alpha-Isopropylmalate. alpha-Isopropylmalate + CoA <=> Acetyl-CoA + 3-Methyl-2-oxobutanoic acid + H2O (R01213, EC 2.3.3.13). Catalysed by 2-isopropylmalate synthase: HISP_05480.
2) alpha-Isopropylmalate <=> (2R,3S)-3-Isopropylmalate. alpha-Isopropylmalate <=> 2-Isopropylmaleate + H2O (R03968, EC 4.2.1.33). Catalysed by 3-isopropylmalate/(R)-2-methylmalate dehydratase large subunit: HISP_05505; 3-isopropylmalate/(R)-2-methylmalate dehydratase small subunit: HISP_05510. Then: (2R,3S)-3-Isopropylmalate <=> 2-Isopropylmaleate + H2O (R04001, EC 4.2.1.33). Catalysed by 3-isopropylmalate/(R)-2-methylmalate dehydratase large subunit: HISP_05505; 3-isopropylmalate/(R)-2-methylmalate dehydratase small subunit: HISP_05510.
3) (2R,3S)-3-Isopropylmalate => 4-Methyl-2-oxopentanoate. (2R,3S)-3-Isopropylmalate + NAD+ <=> (2S)-2-Isopropyl-3-oxosuccinate + NADH + H+ (R04426, EC 1.1.1.85). Catalysed by 3-isopropylmalate dehydrogenase: HISP_05520. Then: 4-Methyl-2-oxopentanoate + CO2 <=> (2S)-2-Isopropyl-3-oxosuccinate (R01652). Non-enzymatic.

Further reactions:
- L-Threonine => 2-Oxobutanoate. L-Threonine <=> 2-Oxobutanoate + Ammonia (R00996, EC 4.3.1.19). Catalysed by threonine dehydratase: HISP_09310, HISP_19150, HISP_14945.
- L-Leucine <=> 4-Methyl-2-oxopentanoate. L-Leucine + 2-Oxoglutarate <=> 4-Methyl-2-oxopentanoate + L-Glutamate (R01090, EC 2.6.1.42). Catalysed by branched-chain amino acid aminotransferase: HISP_01715, HISP_06955.

Compounds on the reference map, across all species:
Pyruvate; Acetyl-CoA; 2-Oxobutanoate; L-Leucine; 3-Methyl-2-oxobutanoic acid; L-Valine; L-Threonine; 4-Methyl-2-oxopentanoate; L-Isoleucine; (S)-3-Methyl-2-oxopentanoic acid; 2-Methylmaleate; alpha-Isopropylmalate; (R)-2-Methylmalate; 2-Isopropylmaleate; 3-Hydroxy-3-methyl-2-oxobutanoic acid; (2S)-2-Isopropyl-3-oxosuccinate; (R)-2,3-Dihydroxy-3-methylbutanoate; (2R,3S)-3-Isopropylmalate; (S)-2-Aceto-2-hydroxybutanoate; (R)-2,3-Dihydroxy-3-methylpentanoate; (S)-2-Acetolactate; D-erythro-3-Methylmalate; (R)-3-Hydroxy-3-methyl-2-oxopentanoate

Modules complete in this genome:
- Valine/isoleucine biosynthesis, pyruvate => valine / 2-oxobutanoate => isoleucine (M00019)
- Isoleucine biosynthesis, pyruvate => 2-oxobutanoate (M00535)
- Isoleucine biosynthesis, threonine => 2-oxobutanoate => isoleucine (M00570)
- Leucine biosynthesis, 2-oxoisovalerate => 2-oxoisocaproate (M00432)

Related pathways:
- Glycine, serine and threonine metabolism; Valine, leucine and isoleucine degradation; Pyruvate metabolism
